AGORA2 Acidaminobacter hydrogenoformans DSM 2784: genome-scale metabolic model of Acidaminobacter hydrogenoformans DSM 2784 (version 2.01)
AGORA2 reconstructs the metabolism of human-associated microbes: drafts from KBase/ModelSEED refined with the DEMETER pipeline (Heinken et al. 2023, PMID 36658342).

The model has 1066 reactions, 951 metabolites and 766 genes. Metabolites by compartment: cytosol 845, extracellular space 106.

Subsystems (reactions, genes):
- Transport, extracellular: 123, 105
- Exchange/demand reaction: 115, 113
- Fatty acid synthesis: 111, 9
- Glycerophospholipid metabolism: 95, 16
- Cell wall biosynthesis: 51, 16
- Nucleotide interconversion: 50, 41
- Valine, leucine, and isoleucine metabolism: 30, 25
- Glycolysis/gluconeogenesis: 24, 24
- Pyrimidine synthesis: 23, 22
- Folate metabolism: 21, 20
- Glycine, serine, alanine, and threonine metabolism: 20, 34
- Arginine and proline metabolism: 19, 25
- Citric acid cycle: 18, 28
- Peptide metabolism: 18, 6
- Pentose phosphate pathway: 18, 15
- Methionine and cysteine metabolism: 15, 15
- Histidine metabolism: 15, 25
- Pyruvate metabolism: 14, 19
- NAD metabolism: 14, 13
- Terpenoid backbone biosynthesis: 14, 9
- Purine catabolism: 13, 29
- Ubiquinone and other terpenoid-quinone biosynthesis: 13, 0
- Lysine metabolism: 12, 12
- Vitamin B12 metabolism: 12, 6
- Pyrimidine catabolism: 12, 7
- Tryptophan metabolism: 11, 13
- Purine synthesis: 11, 11
- Phenylalanine metabolism: 11, 21
- Propanoate metabolism: 10, 6
- Glutamate metabolism: 10, 15
- CoA synthesis: 10, 9
- Alanine and aspartate metabolism: 10, 18
- Vitamin B2 metabolism: 10, 8
- Reactions with no subsystem: 9, 10
- Fatty acid oxidation: 8, 6
- Urea cycle: 8, 10
- Vitamin B6 metabolism: 7, 7
- Butanoate metabolism: 7, 18
- Aminosugar metabolism: 7, 7
- Starch and sucrose metabolism: 6, 4
- Pentose and glucuronate interconversions: 5, 6
- Glyoxylate and dicarboxylate metabolism: 5, 7
- Beta-alanine metabolism: 4, 2
- Nucleotide salvage pathway: 4, 5
- Cholesterol metabolism: 4, 4
- Unassigned: 4, 5
- Fructose and mannose metabolism: 3, 3
- Galactose metabolism: 3, 3
- Biotin metabolism: 2, 3
- Glutathione metabolism: 2, 6
- Others: 2, 7
- Ascorbate and aldarate metabolism: 2, 1
- Tetrahydrobiopterin metabolism: 2, 2
- ROS detoxification: 2, 4
- Thiamine metabolism: 2, 5
- Carbon fixation pathways in prokaryotes: 1, 1
- Aminobenzoate degradation: 1, 4
- Heme synthesis: 1, 1
- tRNA Charging: 1, 1
- Miscellaneous: 1, 1
- Biosynthesis of siderophore group nonribosomal peptides: 1, 1
- Inositol phosphate metabolism: 1, 2
- Squalene and cholesterol synthesis: 1, 1
- Benzoate degradation: 1, 1
- Oxidative phosphorylation: 1, 1
- Lipoate metabolism: 1, 1
- Selenoamino acid metabolism: 1, 1
- Nucleotide sugar metabolism: 1, 2
- Sulfur metabolism: 1, 4
- Tyrosine metabolism: 1, 10